Organism: Solanum lycopersicum
Source: MapMan bin assignment (MapMan store resource 539)

Genes assigned to this bin (2):
- Solyc09g057920
- Solyc09g057910

MapMan bin: Protein modification > acetylation > NatB N-terminal acetylase complex > auxiliary component NAA25
Identifier: 18.2.2.2
Parent bin: Protein modification > acetylation > NatB N-terminal acetylase complex
